Photosystem II in Anabaena cylindrica PCC 7122

Genome GCF_000317695.1 (Cyanobacteriota); 23 of 26 orthologous groups present.

- PsbA, Photosystem II reaction center D1, PsbA (COG5716): ANACY_RS04710 (WP_015213182.1, 360 aa), ANACY_RS05365 (WP_042464629.1, 360 aa), ANACY_RS10630 (WP_015214267.1, 360 aa), ANACY_RS12775 (WP_015214655.1, 351 aa), ANACY_RS22225 (WP_015216470.1, 360 aa)
- PsbB, Photosystem II reaction center chlorophyll a-binding protein CP47, PsbB (COG5717): ANACY_RS24785 (WP_015216984.1, 509 aa)
- PsbC, Photosystem II reaction center chlorophyll a-binding protein CP43, PsbC (COG5718): ANACY_RS12770 (WP_015214654.1, 462 aa)
- PsbE, Photosystem II cytochrome b559 alpha subunit, PsbE (COG5720): ANACY_RS09745 (WP_015214115.1, 82 aa)
- PsbF, Photosystem II cytochrome b559 beta chain, PsbF (COG5721): ANACY_RS31205 (WP_015115279.1, 45 aa)
- PsbH, Photosystem II reaction center 10 kDa phosphoprotein, PsbH (COG5722): ANACY_RS11960 (WP_015214502.1, 67 aa)
- PsbI, Photosystem II reaction center protein I, PsbI, oxygen-evolving center (COG5723): ANACY_RS31380 (WP_015209277.1, 38 aa)
- PsbK, Photosystem II reaction center protein K, PsbK (COG5725): ANACY_RS21330 (WP_010995059.1, 45 aa)
- PsbM, Photosystem II reaction center protein M, PsbM (COG5727): ANACY_RS31525 (WP_015216295.1, 34 aa)
- PsbN, Photosystem II reaction center protein N, PsbN (COG5728): ANACY_RS11955 (WP_042464920.1, 45 aa)
- PsbO, Photosystem II reaction center Mn-stabilizing protein, PsbO (COG5729): ANACY_RS00600 (WP_015212390.1, 276 aa)
- PsbP, Photosystem II reaction center protein P, PsbP (COG5730): ANACY_RS22185 (WP_015216462.1, 181 aa)
- PsbT, Photosystem II reaction center protein T, PsbT/Ycf8 (COG5731): ANACY_RS31610 (WP_015216983.1, 34 aa)
- PsbW, Photosystem II reaction center protein W, PsbW/Psb28/Ycf79 (COG5732): ANACY_RS07780 (WP_015213730.1, 111 aa)
- PsbX, Photosystem II reaction center protein X, PsbX (COG5733): ANACY_RS01985 (WP_015212659.1, 39 aa)
- PsbY, Photosystem II reaction center protein Y, PsbY (COG5734): ANACY_RS10135 (WP_015214189.1, 41 aa)
- PsbZ, Photosystem II reaction center protein Z, PsbZ/Ycf9 (COG5735): ANACY_RS23620 (WP_015216746.1, 62 aa)
- Psb27, Photosystem II reaction center 11 kD protein, Psb27 (COG5736): ANACY_RS13880 (WP_042465993.1, 133 aa)
- PsbU, Photosystem II 12 kDa extrinsic protein PsbU (COG5737): ANACY_RS24050 (WP_042466168.1, 142 aa)
- PsbV, Photosystem II cytochrome c550, PsbV (COG5738): ANACY_RS09155 (WP_015213999.1, 163 aa)
- PsbQ, Photosystem II oxygen-evolving enhancer PsbQ/CyanoQ (COG5739): ANACY_RS17790 (WP_015215602.1, 175 aa), ANACY_RS22785 (WP_015216580.1, 151 aa)
- THF1, Photosystem II biogenesis protein Psb29 (thylakoid formation protein THF1) (COG5740): ANACY_RS18570 (WP_015215758.1, 235 aa)
- Ycf12, Photosystem II subunit Psb30 (=Ycf12) (COG5741): ANACY_RS25030 (WP_015217031.1, 39 aa)
Not found in this genome: PsbD (COG5719), PsbJ (COG5724), PsbL (COG5726)
